IMP biosynthesis via de novo pathway in Tepidanaerobacter syntrophicus

Class: Purine metabolism. Proteins placed by automatic annotation (unreviewed entries).

Sub-pathway: IMP from 5-formamido-1-(5-phospho-D-ribosyl)imidazole-4-carboxamide
Step 1 of 1: IMP cyclohydrolase (EC 3.5.4.10); phosphoribosylaminoimidazolecarboxamide formyltransferase (EC 2.1.2.3). Genes: purH (TSYNT_53, A0A0U9HE94)
  IMP + H2O = 5-formamido-1-(5-phospho-D-ribosyl)imidazole-4-carboxamide [RHEA:18445]
  (6R)-10-formyltetrahydrofolate + 5-amino-1-(5-phospho-beta-D-ribosyl)imidazole-4-carboxamide = 5-formamido-1-(5-phospho-D-ribosyl)imidazole-4-carboxamide + (6S)-5,6,7,8-tetrahydrofolate [RHEA:22192]

Sub-pathway: N(1)-(5-phospho-D-ribosyl)glycinamide from 5-phospho-alpha-D-ribose 1-diphosphate
Step 1 of 2: amidophosphoribosyltransferase (EC 2.4.2.14). Genes: purF (TSYNT_56, A0A0U9HMK1)
  5-phospho-beta-D-ribosylamine + L-glutamate + diphosphate = 5-phospho-alpha-D-ribose 1-diphosphate + L-glutamine + H2O [RHEA:14905]
Step 2 of 2: phosphoribosylamine--glycine ligase (EC 6.3.4.13). Genes: purD (TSYNT_52, A0A0U9HIT3)
  5-phospho-beta-D-ribosylamine + glycine + ATP = N(1)-(5-phospho-beta-D-ribosyl)glycinamide + ADP + phosphate + H(+) [RHEA:17453]

Sub-pathway: N(2)-formyl-N(1)-(5-phospho-D-ribosyl)glycinamide from N(1)-(5-phospho-D-ribosyl)glycinamide (10-formyl THF route)
Step 1 of 1: phosphoribosylglycinamide formyltransferase 1 (EC 2.1.2.2). Genes: purN (TSYNT_54, A0A0U9HBM0)
  N(1)-(5-phospho-beta-D-ribosyl)glycinamide + (6R)-10-formyltetrahydrofolate = N(2)-formyl-N(1)-(5-phospho-beta-D-ribosyl)glycinamide + (6S)-5,6,7,8-tetrahydrofolate + H(+) [RHEA:15053]

Sub-pathway: 5-amino-1-(5-phospho-D-ribosyl)imidazole from N(2)-formyl-N(1)-(5-phospho-D-ribosyl)glycinamide
Step 1 of 2: phosphoribosylformylglycinamidine synthase (EC 6.3.5.3). Genes: purS (TSYNT_59, A0A0U9HC56), purL (TSYNT_57, A0A0U9I2U8)
  N(2)-formyl-N(1)-(5-phospho-beta-D-ribosyl)glycinamide + L-glutamine + ATP + H2O = 2-formamido-N(1)-(5-O-phospho-beta-D-ribosyl)acetamidine + L-glutamate + ADP + phosphate + H(+) [RHEA:17129]
Step 1 of 2: phosphoribosylformylglycinamidine synthase (EC 6.3.5.3); glutaminase (EC 3.5.1.2). Genes: purQ (TSYNT_58, A0A0U9HBQ5)
  N(2)-formyl-N(1)-(5-phospho-beta-D-ribosyl)glycinamide + L-glutamine + ATP + H2O = 2-formamido-N(1)-(5-O-phospho-beta-D-ribosyl)acetamidine + L-glutamate + ADP + phosphate + H(+) [RHEA:17129]
  L-glutamine + H2O = L-glutamate + NH4(+) [RHEA:15889]
Step 2 of 2: phosphoribosylformylglycinamidine cyclo-ligase (EC 6.3.3.1). Genes: purM (TSYNT_55, A0A0U9HCI2)
  2-formamido-N(1)-(5-O-phospho-beta-D-ribosyl)acetamidine + ATP = 5-amino-1-(5-phospho-beta-D-ribosyl)imidazole + ADP + phosphate + H(+) [RHEA:23032]

Sub-pathway: 5-amino-1-(5-phospho-D-ribosyl)imidazole-4-carboxylate from 5-amino-1-(5-phospho-D-ribosyl)imidazole (N5-CAIR route)
Step 1 of 2: 5-(carboxyamino)imidazole ribonucleotide synthase (EC 6.3.4.18). Genes: purK (TSYNT_7417, A0A0U9HHL0)
  5-amino-1-(5-phospho-beta-D-ribosyl)imidazole + hydrogencarbonate + ATP = 5-carboxyamino-1-(5-phospho-D-ribosyl)imidazole + ADP + phosphate + 2 H(+) [RHEA:19317]
Step 2 of 2: 5-(carboxyamino)imidazole ribonucleotide mutase (EC 5.4.99.18). Genes: purE (TSYNT_7418, A0A0U9HF24)
  5-carboxyamino-1-(5-phospho-D-ribosyl)imidazole + H(+) = 5-amino-1-(5-phospho-D-ribosyl)imidazole-4-carboxylate [RHEA:13193]

Sub-pathway: 5-amino-1-(5-phospho-D-ribosyl)imidazole-4-carboxamide from 5-amino-1-(5-phospho-D-ribosyl)imidazole-4-carboxylate
Step 1 of 2: phosphoribosylaminoimidazolesuccinocarboxamide synthase (EC 6.3.2.6). Genes: TSYNT_613 (A0A0U9HDB7)
  5-amino-1-(5-phospho-D-ribosyl)imidazole-4-carboxylate + L-aspartate + ATP = (2S)-2-[5-amino-1-(5-phospho-beta-D-ribosyl)imidazole-4-carboxamido]succinate + ADP + phosphate + 2 H(+) [RHEA:22628]
